Pathway: Phenylalanine, tyrosine and tryptophan biosynthesis - Leucobacter tenebrionis
KEGG pathway ltn00400
Organism: Leucobacter tenebrionis (Prokaryotes > Bacteria > Actinomycetota > Leucobacter)
Projected from a reference pathway through KEGG orthologs, so not all of it need apply to this organism.
Class: Metabolism > Amino acid metabolism

## Shikimate pathway, phosphoenolpyruvate + erythrose-4P => chorismate (module M00022, partly present)
(1) Phosphoenolpyruvate + D-Erythrose 4-phosphate => 2-Dehydro-3-deoxy-D-arabino-heptonate 7-phosphate. Phosphoenolpyruvate + D-Erythrose 4-phosphate + H2O <=> 2-Dehydro-3-deoxy-D-arabino-heptonate 7-phosphate + Orthophosphate (R01826, EC 2.5.1.54). Catalysed by 3-deoxy-7-phosphoheptulonate synthase: KVY00_15195.
(2) 2-Dehydro-3-deoxy-D-arabino-heptonate 7-phosphate => 3-Dehydroquinate. 2-Dehydro-3-deoxy-D-arabino-heptonate 7-phosphate <=> 3-Dehydroquinate + Orthophosphate (R03083, EC 4.2.3.4). Catalysed by 3-dehydroquinate synthase: aroB (KVY00_01665).
(3) 3-Dehydroquinate <=> 3-Dehydroshikimate. 3-Dehydroquinate <=> 3-Dehydroshikimate + H2O (R03084, EC 4.2.1.10). Catalysed by 3-dehydroquinate dehydratase II: aroQ (KVY00_13565).
(4) 3-Dehydroshikimate <=> Shikimate. Reaction R02413. No gene is listed for this step.
(5) Shikimate => Shikimate 3-phosphate. ATP + Shikimate <=> ADP + Shikimate 3-phosphate (R02412, EC 2.7.1.71). Catalysed by shikimate kinase: KVY00_01670.
(6) Shikimate 3-phosphate <=> 5-O-(1-Carboxyvinyl)-3-phosphoshikimate. Phosphoenolpyruvate + Shikimate 3-phosphate <=> Orthophosphate + 5-O-(1-Carboxyvinyl)-3-phosphoshikimate (R03460, EC 2.5.1.19). Catalysed by 3-phosphoshikimate 1-carboxyvinyltransferase: aroA (KVY00_03360).
(7) 5-O-(1-Carboxyvinyl)-3-phosphoshikimate => Chorismate. 5-O-(1-Carboxyvinyl)-3-phosphoshikimate <=> Chorismate + Orthophosphate (R01714, EC 4.2.3.5). Catalysed by chorismate synthase: aroC (KVY00_01675).

## Tryptophan biosynthesis, chorismate => tryptophan (module M00023, partly present)
(1) Chorismate => Anthranilate. Chorismate + Ammonia <=> Anthranilate + Pyruvate + H2O (R00985, EC 4.1.3.27). Catalysed by anthranilate synthase component I: KVY00_15455. Alternatively: Chorismate + L-Glutamine <=> Anthranilate + Pyruvate + L-Glutamate (R00986, EC 4.1.3.27). Catalysed by anthranilate synthase component I: KVY00_15455.
(2) Anthranilate <=> N-(5-Phospho-D-ribosyl)anthranilate. N-(5-Phospho-D-ribosyl)anthranilate + Diphosphate <=> Anthranilate + 5-Phospho-alpha-D-ribose 1-diphosphate (R01073, EC 2.4.2.18). Catalysed by anthranilate phosphoribosyltransferase: trpD (KVY00_00545).
(3) N-(5-Phospho-D-ribosyl)anthranilate <=> 1-(2-Carboxyphenylamino)-1-deoxy-D-ribulose 5-phosphate (R03509, EC 5.3.1.24). Catalysed by phosphoribosylanthranilate isomerase: KVY00_00560; phosphoribosyl isomerase A: priA (KVY00_03655).
(4) 1-(2-Carboxyphenylamino)-1-deoxy-D-ribulose 5-phosphate <=> Indoleglycerol phosphate. 1-(2-Carboxyphenylamino)-1-deoxy-D-ribulose 5-phosphate <=> Indoleglycerol phosphate + CO2 + H2O (R03508, EC 4.1.1.48). Catalysed by indole-3-glycerol phosphate synthase: trpC (KVY00_15470).
(5) Indoleglycerol phosphate <=> L-Tryptophan. L-Serine + Indoleglycerol phosphate <=> L-Tryptophan + D-Glyceraldehyde 3-phosphate + H2O (R02722, EC 4.2.1.20). Catalysed by tryptophan synthase alpha chain: trpA (KVY00_15480); tryptophan synthase beta chain: trpB (KVY00_15475).

## Phenylalanine biosynthesis, chorismate => phenylpyruvate => phenylalanine (module M00024, partly present)
(1) Chorismate <=> Prephenate (R01715, EC 5.4.99.5). Catalysed by chorismate mutase: KVY00_10260.
(2) Prephenate => Phenylpyruvate. Prephenate <=> Phenylpyruvate + H2O + CO2 (R01373, EC 4.2.1.51). Catalysed by prephenate dehydratase: pheA (KVY00_07185).
(3) Phenylpyruvate <=> L-Phenylalanine. L-Phenylalanine + 2-Oxoglutarate <=> Phenylpyruvate + L-Glutamate (R00694, EC 2.6.1.1, 2.6.1.9). Catalysed by aspartate aminotransferase: KVY00_10925; histidinol-phosphate aminotransferase: KVY00_03670, KVY00_09175, hisC (KVY00_10020).

## Tyrosine biosynthesis, chorismate => HPP => tyrosine (module M00025, partly present)
(1) Chorismate <=> Prephenate. Reaction R01715 (KVY00_10260), as in step 1 of module M00024.
(2) Prephenate <=> 3-(4-Hydroxyphenyl)pyruvate. Prephenate + NAD+ <=> 3-(4-Hydroxyphenyl)pyruvate + CO2 + NADH + H+ (R01728, EC 1.3.1.12). Catalysed by prephenate dehydrogenase: KVY00_11755.
(3) 3-(4-Hydroxyphenyl)pyruvate <=> L-Tyrosine. L-Tyrosine + 2-Oxoglutarate <=> 3-(4-Hydroxyphenyl)pyruvate + L-Glutamate (R00734, EC 2.6.1.1, 2.6.1.9). Catalysed by aspartate aminotransferase: KVY00_10925; histidinol-phosphate aminotransferase: KVY00_03670, KVY00_09175, hisC.

## Further reactions
L-Arogenate => L-Phenylalanine. L-Arogenate <=> L-Phenylalanine + H2O + CO2 (R00691, EC 4.2.1.51). Catalysed by prephenate dehydratase: pheA.
3-Dehydroshikimate => 3,4-Dihydroxybenzoate. 3-Dehydroshikimate <=> 3,4-Dihydroxybenzoate + H2O (R01627, EC 4.2.1.118). Catalysed by 3-dehydroshikimate dehydratase: KVY00_10580.
Shikimate <=> 3-Dehydroshikimate. Shikimate + NAD+ <=> 3-Dehydroshikimate + NADH + H+ (R06847, EC 1.1.1.24). Catalysed by quinate/shikimate dehydrogenase (NAD+): KVY00_10585, KVY00_10615.
Indoleglycerol phosphate <=> Indole. Indoleglycerol phosphate <=> Indole + D-Glyceraldehyde 3-phosphate (R02340, EC 4.2.1.20). Catalysed by tryptophan synthase alpha chain: trpA; tryptophan synthase beta chain: trpB.
Indole => L-Tryptophan. L-Serine + Indole <=> L-Tryptophan + H2O (R00674, EC 4.2.1.20). Catalysed by tryptophan synthase alpha chain: trpA; tryptophan synthase beta chain: trpB.
Quinate <=> 3-Dehydroquinate. Quinate + NAD+ <=> 3-Dehydroquinate + NADH + H+ (R01872, EC 1.1.1.24). Catalysed by quinate/shikimate dehydrogenase (NAD+): KVY00_10585, KVY00_10615.
